Organism: Hordeum vulgare
Source: MapMan bin assignment (PLAZA 5.0)

Genes assigned to this bin (1):
- Horvu_MOREX_2H01G468000

MapMan bin: RNA processing > pre-mRNA splicing > U6-associated LSm accessory ribonucleoprotein complex > component LSm1
Identifier: 16.2.3.1
Parent bin: RNA processing > pre-mRNA splicing > U6-associated LSm accessory ribonucleoprotein complex
